Organism: Nocardioides cavernae. Proteins placed by automatic annotation (unreviewed entries).

Sub-pathway: carbamoyl phosphate from L-arginine
Step 1 of 2: arginine deiminase (EC 3.5.3.6). Genes: arcA (F4692_001341, A0A7Y9KSB2)
  L-arginine + H2O = L-citrulline + NH4(+) [RHEA:19597]

Pathway: L-arginine degradation via ADI pathway (amino-acid degradation) in Nocardioides cavernae.
